Novobiocin biosynthesis - Neisseria arctica
KEGG pathway naw00401
Organism: Neisseria arctica (Prokaryotes > Bacteria > Betaproteobacteria > Neisseria)
Genes are placed on KEGG's reference pathway by orthology. The organism may not use every step.
Class: Metabolism > Biosynthesis of other secondary metabolites

Reactions:
L-Tyrosine <=> 3-(4-Hydroxyphenyl)pyruvate. L-Tyrosine + 2-Oxoglutarate <=> 3-(4-Hydroxyphenyl)pyruvate + L-Glutamate (R00734, EC 2.6.1.1, 2.6.1.57, 2.6.1.9). Catalysed by aspartate aminotransferase: LVJ86_06615; histidinol-phosphate aminotransferase: hisC (LVJ86_08775); aromatic-amino-acid transaminase: LVJ86_08130.
Prephenate => 3-(4-Hydroxyphenyl)pyruvate. Prephenate + NAD+ <=> 3-(4-Hydroxyphenyl)pyruvate + CO2 + NADH + H+ (R01728, EC 1.3.1.12). Catalysed by prephenate dehydrogenase: LVJ86_08650.
